One subsystem of EMBL GEMs Nonlabens marinus S1 08, a genome-scale metabolic model of Nonlabens marinus S1 08: 55 reactions and 37 genes.
The model file names no subsystems; reactions are grouped by the subsystem or pathway that their identifiers have in BiGG, VMH, KEGG or MetaCyc, so a group may be only a fragment of its pathway.

1. 2hh24dd hydratase
   H2O + 2-Hydroxyhepta-2-4-dienedioate => 2,4-Dihydroxyhept-2-enedioate  (cytosol)

2. 2,4-dihydroxyhept-2-ene-1,7-dioic acid aldolase, EC 4.1.2.52
   2,4-Dihydroxyhept-2-enedioate => Pyruvate + Succinic semialdehyde  (cytosol)

3. 5-dehydro-D-gluconate reductase, EC 1.1.1.69
   5-Dehydro-D-gluconate + H+ + Nicotinamide adenine dinucleotide phosphate - reduced <=> D-Gluconate + Nicotinamide adenine dinucleotide phosphate  (cytosol)
   Genes: WP_041496689.1

4. Arabinose-5-phosphate isomerase, EC 5.3.1.13
   D-Ribulose 5-phosphate <=> D-Arabinose 5-phosphate  (cytosol)
   Genes: WP_084217669.1

5. N-acetylmuramate 6-phosphate hydrolase, EC 4.2.1.126
   N-acetylmuramate 6-phosphate + H2O => N-Acetyl-D-glucosamine 6-phosphate + D-Lactate  (cytosol)
   Genes: WP_041497218.1

6. N-acetylglucosamine-6-phosphate deacetylase, EC 3.5.1.25
   N-Acetyl-D-glucosamine 6-phosphate + H2O => Acetate + D-Glucosamine 6-phosphate  (cytosol)
   Genes: WP_041496117.1 or WP_041497667.1

7. N-acetylmannosamine 6-phosphate epimerase, EC 5.1.3.9
   N-Acetyl-D-mannosamine 6-phosphate <=> N-Acetyl-D-glucosamine 6-phosphate  (cytosol)

8. N-Acetylneuraminate lyase, EC 4.1.3.3
   N-Acetylneuraminate => N-Acetyl-D-mannosamine + Pyruvate  (cytosol)

9. N-acetyl-D-mannosamine kinase, EC 2.7.1.60
   N-Acetyl-D-mannosamine + ATP => N-Acetyl-D-mannosamine 6-phosphate + ADP + H+  (cytosol)

10. Alcohol dehydrogenase (glycerol), EC 1.1.1.72
   D-Glyceraldehyde + H+ + Nicotinamide adenine dinucleotide - reduced <=> Glycerol + Nicotinamide adenine dinucleotide  (cytosol)

11. Aldehyde dehydrogenase (acetaldehyde, NAD), EC 1.2.1.5
   Acetaldehyde + H2O + Nicotinamide adenine dinucleotide => Acetate + 2 H+ + Nicotinamide adenine dinucleotide - reduced  (cytosol)
   Genes: WP_041495336.1 or WP_041496941.1

12. Allantoate amidohydrolase, EC 3.5.3.9
   Allantoate + 2 H+ + 2 H2O => CO2 + 2 Ammonium + (-)-Ureidoglycolate  (cytosol)

13. L-fucose isomerase, EC 5.3.1.3
   D Arabinose <=> D-Ribulose  (cytosol)
   Genes: WP_041495723.1

14. 3,5-cyclic-nucleotide phosphodiesterase
   H2O + Cyclic diguanosine monophosphate => H+ + 5-Phosphoguanylyl(3->5)guanosine  (cytosol)
   Genes: WP_041494783.1 or WP_041495208.1 or WP_041496692.1

15. D(-)-tartrate dehydratase, EC 4.2.1.81
   D-tartrate => H2O + Oxaloacetate  (cytosol)
   Genes: WP_041496094.1

16. Beta-fructofuranosidase, EC 3.2.1.26
   H2O + Sucrose 6-phosphate => D-Fructose + D-Glucose 6-phosphate  (cytosol)

17. Hexokinase (D-fructose:ATP), EC 2.7.1.4
   ATP + D-Fructose => ADP + D-Fructose 6-phosphate + H+  (cytosol)

18. Mannose-6-phosphate isomerase, EC 5.3.1.8
   D-Mannose 6-phosphate <=> D-Fructose 6-phosphate  (cytosol)
   Genes: WP_041496095.1 or WP_041497264.1

19. Phosphoglucomutase, EC 5.4.2.5
   D-Glucose 1-phosphate <=> D-Glucose 6-phosphate  (cytosol)
   Genes: WP_041497534.1

20. Glycerol-3-phosphate dehydrogenase (NADP), EC 1.1.1.94
   Glycerol 3-phosphate + Nicotinamide adenine dinucleotide phosphate <=> Dihydroxyacetone phosphate + H+ + Nicotinamide adenine dinucleotide phosphate - reduced  (cytosol)
   Genes: WP_041495335.1

21. Tagatose-bisphosphate aldolase, EC 4.1.2.40
   D-Tagatose 1,6-biphosphate <=> Dihydroxyacetone phosphate + Glyceraldehyde 3-phosphate  (cytosol)

22. A-galactosidase (melibiose), EC 3.2.1.22
   H2O + Melibiose => D-Galactose + D-Glucose  (cytosol)
   Genes: WP_041495146.1

23. Galactokinase, EC 2.7.1.6
   ATP + D-Galactose <=> ADP + Alpha-D-Galactose 1-phosphate + H+  (cytosol)

24. Galactitol-1-phosphate dehydrogenase, EC 1.1.1.251, 1.1.1.
   Galactitol 1-phosphate + Nicotinamide adenine dinucleotide <=> H+ + Nicotinamide adenine dinucleotide - reduced + D-Tagatose 6-phosphate  (cytosol)

25. Phosphofructokinase, EC 2.7.1.56
   ATP + D-Tagatose 6-phosphate => ADP + H+ + D-Tagatose 1,6-biphosphate  (cytosol)
   Genes: WP_041496667.1

26. Hydroxypyruvate isomerase, EC 5.3.1.22
   Hydroxypyruvate <=> 2-Hydroxy-3-oxopropanoate  (cytosol)

27. Hydroxypyruvate reductase (NADH), EC 1.1.1.81
   H+ + Hydroxypyruvate + Nicotinamide adenine dinucleotide - reduced => (R)-Glycerate + Nicotinamide adenine dinucleotide  (cytosol)
   Genes: WP_041495180.1 or WP_041496322.1

28. Hydroxypyruvate reductase (NADPH), EC 1.1.1.81
   H+ + Hydroxypyruvate + Nicotinamide adenine dinucleotide phosphate - reduced => (R)-Glycerate + Nicotinamide adenine dinucleotide phosphate  (cytosol)
   Genes: WP_041496322.1

29. Lacaldehyde reductase (S-propane-1,2-diol forming), EC 1.1.1.77
   H+ + L-Lactaldehyde + Nicotinamide adenine dinucleotide - reduced <=> (S)-Propane-1,2-diol + Nicotinamide adenine dinucleotide  (cytosol)
   Genes: WP_041496941.1

30. Maltodextrin glucosidase (maltoheptaose), EC 3.2.1.20
   H2O + Maltoheptaose => D-Glucose + Maltohexaose  (cytosol)
   Genes: WP_041495146.1

31. Maltodextrin glucosidase (maltohexaose), EC 3.2.1.20
   H2O + Maltohexaose => D-Glucose + Maltopentaose  (cytosol)
   Genes: WP_041495146.1

32. Maltodextrin glucosidase (maltopentaose), EC 3.2.1.74
   H2O + Maltopentaose => D-Glucose + Maltotetraose  (cytosol)
   Genes: WP_041495146.1

33. Maltodextrin glucosidase (maltotetraose)
   H2O + Maltotetraose => D-Glucose + Maltotriose  (cytosol)
   Genes: WP_041495146.1 or WP_041495147.1

34. Maltodextrin glucosidase (maltotriose), EC 3.2.1.20
   H2O + Maltotriose => D-Glucose + Maltose  (cytosol)
   Genes: WP_041495146.1 or WP_041495147.1

35. Methylmalonyl-CoA mutase
   Succinyl-CoA => (S)-Methylmalonyl-CoA  (cytosol)
   Genes: WP_041497712.1

36. Methylmalonyl-CoA decarboxylase, EC 4.1.1.9
   H+ + (S)-Methylmalonyl-CoA => CO2 + Propanoyl-CoA  (cytosol)

37. Pyruvate synthase
   2-Oxobutanoate + Coenzyme A + Ferredoxin (oxidized form 4:2) <=> CO2 + H+ + Propanoyl-CoA + Ferredoxin (reduced form 4:2)  (cytosol)

38. 3-methyl-2-oxobutanoate dehydrogenase (ferredoxin)
   3-Methyl-2-oxobutanoate + Coenzyme A + Ferredoxin (oxidized form 4:2) <=> CO2 + H+ + Isobutyryl-CoA + Ferredoxin (reduced form 4:2)  (cytosol)

39. 3-methyl-2-oxopentanoate dehydrogenase (ferredoxin)
   (S)-3-Methyl-2-oxopentanoate + Coenzyme A + Ferredoxin (oxidized form 4:2) <=> CO2 + H+ + 2-Methylbutanoyl-CoA + Ferredoxin (reduced form 4:2)  (cytosol)

40. Phosphate acetyltransferase, EC 2.3.1.8
   Phosphate + Propanoyl-CoA => Coenzyme A + Propanoyl phosphate  (cytosol)
   Genes: WP_041496489.1

41. Propionate kinase, EC 2.7.2.15
   ADP + Propanoyl phosphate <=> ATP + Propionate (n-C3:0)  (cytosol)
   Genes: WP_041496488.1

42. Acetate-CoA ligase (ADP-forming), EC 6.2.1.13
   ATP + Coenzyme A + Propionate (n-C3:0) => ADP + Phosphate + Propanoyl-CoA  (cytosol)
   Genes: WP_041496517.1

43. Methylmalonyl-CoA epimerase, EC 5.1.99.1
   (R)-Methylmalonyl-CoA <=> (S)-Methylmalonyl-CoA  (cytosol)
   Genes: WP_041495515.1

44. Methylmalonyl-CoA mutase, EC 5.4.99.2
   Succinyl-CoA => (R)-Methylmalonyl-CoA  (cytosol)
   Genes: WP_041497712.1

45. Phenylacetate-CoA ligase, EC 6.2.1.30
   ATP + Coenzyme A + Phenylacetic acid => AMP + Phenylacetyl-CoA + Diphosphate  (cytosol)
   Genes: WP_041495564.1

46. Ring 1,2-phenylacetyl-CoA epoxidase (NADPH)
   H+ + Nicotinamide adenine dinucleotide phosphate - reduced + O2 + Phenylacetyl-CoA => H2O + Nicotinamide adenine dinucleotide phosphate + Ring 1,2-epoxyphenylacetyl-CoA  (cytosol)

47. Ring 1,2-epoxyphenylacetyl-CoA isomerase (oxepin-CoA forming)
   Ring 1,2-epoxyphenylacetyl-CoA <=> 2-oxepin-2(3H)-ylideneacetyl-CoA  (cytosol)
   Genes: WP_041496204.1

48. Oxepin-CoA hydrolase/ 3-oxo-5,6-dehydrosuberyl-CoA semialdehyde dehydrogenase (NADP+)
   2-oxepin-2(3H)-ylideneacetyl-CoA + 2 H2O + Nicotinamide adenine dinucleotide phosphate => 3-oxo-5,6-dehydrosuberyl-CoA + 2 H+ + Nicotinamide adenine dinucleotide phosphate - reduced  (cytosol)
   Genes: WP_041496217.1

49. 3-oxo-5,6-dehydrosuberyl-CoA thiolase, EC 2.3.1.223
   3-oxo-5,6-dehydrosuberyl-CoA + Coenzyme A => 2,3-dehydroadipyl-CoA + Acetyl-CoA  (cytosol)
   Genes: WP_041496204.1 and WP_041496208.1

50. 2,3-dehydroadipyl-CoA hydratase, EC 4.2.1.17
   2,3-dehydroadipyl-CoA + H2O <=> (3S)-3-Hydroxyadipyl-CoA  (cytosol)

51. 3-hydroxyadipyl-CoA dehydrogenase (NAD+), EC 1.1.1.35
   (3S)-3-Hydroxyadipyl-CoA + Nicotinamide adenine dinucleotide <=> H+ + Nicotinamide adenine dinucleotide - reduced + 3-Oxoadipyl-CoA  (cytosol)

52. Phosphoglycolate phosphatase, EC 3.1.3.18
   2-Phosphoglycolate + H2O => Glycolate + Phosphate  (cytosol)
   Genes: WP_052476915.1

53. Phosphomannomutase, EC 5.4.2.8
   D-Mannose 1-phosphate <=> D-Mannose 6-phosphate  (cytosol)
   Genes: WP_041496917.1 or WP_052476966.1

54. Trehalose-6-phosphate hydrolase, EC 3.2.1.93
   H2O + Alpha,alpha'-Trehalose 6-phosphate => D-Glucose 6-phosphate + D-Glucose  (cytosol)
   Genes: WP_041495145.1

55. UDPglucose 4-epimerase, EC 5.1.3.2
   UDPglucose <=> UDPgalactose  (cytosol)
   Genes: WP_041495813.1 or WP_041495981.1 or WP_041497228.1

Genes: WP_041496689.1, WP_084217669.1, WP_041496517.1, WP_041497218.1, WP_041496117.1, WP_041497667.1, WP_041495336.1, WP_041496941.1, WP_041495723.1, WP_041494783.1, WP_041495208.1, WP_041496692.1, WP_041496094.1, WP_041495335.1, WP_041495146.1, WP_041495180.1, WP_041496322.1, WP_041496095.1, WP_041497264.1, WP_041495147.1, WP_041495515.1, WP_041497712.1, WP_041496217.1, WP_041496204.1, WP_041496208.1, WP_041495564.1, WP_041496667.1, WP_052476915.1, WP_041497534.1, WP_041496917.1, WP_052476966.1, WP_041496488.1, WP_041496489.1, WP_041495145.1, WP_041495813.1, WP_041495981.1, WP_041497228.1

Subsystem: Alternate Carbon Metabolism